Cell Envelope Biosynthesis in Clostridium frigidicarnis DSM 12271
Subsystem of EMBL GEMs Clostridium frigidicarnis DSM 12271, a genome-scale metabolic model of Clostridium frigidicarnis DSM 12271. It holds 98 reactions and 39 genes.
The model file names no subsystems; reactions are grouped by the subsystem or pathway that their identifiers have in BiGG, VMH, KEGG or MetaCyc, so a group may be only a fragment of its pathway.

reaction | equation | compartment | EC | gene rule | PMID
3-oxoacyl-[acyl-carrier-protein] reductase (n-C4:0) | Acetoacetyl-ACP + H+ + NADPH <-> (3R)-3-Hydroxyacyl-[acyl-carrier protein] + NADP+ | cytosol | 1.1.1.100 | WP_090037436.1 or WP_090038383.1 | -
3-hydroxyacyl-[acyl-carrier-protein] dehydratase (n-C4:0) | (3R)-3-Hydroxyacyl-[acyl-carrier protein] -> But-2-enoyl-[acyl-carrier protein] + H2O | cytosol | 4.2.1.58 | WP_090038391.1 | -
Enoyl-[acyl-carrier-protein] reductase (NADH) (n-C4:0) | But-2-enoyl-[acyl-carrier protein] + H+ + NADH -> Butyryl-ACP (n-C4:0ACP) + NAD+ | cytosol | 2.3.1.- | WP_090038379.1 | -
3-oxoacyl-[acyl-carrier-protein] synthase (n-C6:0) | Butyryl-ACP (n-C4:0ACP) + H+ + Malonyl-[acyl-carrier protein] -> 3-Oxohexanoyl-[acyl-carrier protein] + Acyl carrier protein + CO2 | cytosol | 2.3.1.86 | WP_090038386.1 | -
3-oxoacyl-[acyl-carrier-protein] reductase (n-C6:0) | 3-Oxohexanoyl-[acyl-carrier protein] + H+ + NADPH <-> (R)-3-Hydroxyhexanoyl-[acyl-carrier protein] + NADP+ | cytosol | 2.3.1.86 | WP_090037436.1 or WP_090038383.1 | -
3-hydroxyacyl-[acyl-carrier-protein] dehydratase (n-C6:0) | (R)-3-Hydroxyhexanoyl-[acyl-carrier protein] -> H2O + Trans-Hex-2-enoyl-[acyl-carrier protein] | cytosol | 4.2.1.59 | WP_090038391.1 | -
Enoyl-[acyl-carrier-protein] reductase (NADH) (n-C6:0) | H+ + NADH + Trans-Hex-2-enoyl-[acyl-carrier protein] -> Hexanoyl-ACP (n-C6:0ACP) + NAD+ | cytosol | 2.3.1.- | WP_090038379.1 | -
3-oxoacyl-[acyl-carrier-protein] synthase (n-C8:0) | H+ + Hexanoyl-ACP (n-C6:0ACP) + Malonyl-[acyl-carrier protein] -> 3-Oxooctanoyl-[acyl-carrier protein] + Acyl carrier protein + CO2 | cytosol | 2.3.1.86 | WP_090038386.1 | -
3-oxoacyl-[acyl-carrier-protein] reductase (n-C8:0) | 3-Oxooctanoyl-[acyl-carrier protein] + H+ + NADPH <-> (R)-3-Hydroxyoctanoyl-[acyl-carrier protein] + NADP+ | cytosol | 2.3.1.86 | WP_090037436.1 or WP_090038383.1 | -
3-hydroxyacyl-[acyl-carrier-protein] dehydratase (n-C8:0) | (R)-3-Hydroxyoctanoyl-[acyl-carrier protein] -> H2O + Trans-Oct-2-enoyl-[acyl-carrier protein] | cytosol | 4.2.1.59 | WP_090038391.1 | -
Enoyl-[acyl-carrier-protein] reductase (NADH) (n-C8:0) | H+ + NADH + Trans-Oct-2-enoyl-[acyl-carrier protein] -> NAD+ + Octanoyl-ACP (n-C8:0ACP) | cytosol | 2.3.1.- | WP_090038379.1 | -
3-oxoacyl-[acyl-carrier-protein] synthase (n-C10:0) | H+ + Malonyl-[acyl-carrier protein] + Octanoyl-ACP (n-C8:0ACP) -> 3-Oxodecanoyl-[acyl-carrier protein] + Acyl carrier protein + CO2 | cytosol | 2.3.1.86 | WP_090038386.1 | -
3-oxoacyl-[acyl-carrier-protein] reductase (n-C10:0) | 3-Oxodecanoyl-[acyl-carrier protein] + H+ + NADPH <-> (R)-3-Hydroxydecanoyl-[acyl-carrier protein] + NADP+ | cytosol | 2.3.1.86 | WP_090037436.1 or WP_090038383.1 | -
3-hydroxyacyl-[acyl-carrier-protein] dehydratase (n-C10:0) | (R)-3-Hydroxydecanoyl-[acyl-carrier protein] -> H2O + Trans-Dec-2-enoyl-[acyl-carrier protein] | cytosol | 4.2.1.59 | WP_090038391.1 | -
Enoyl-[acyl-carrier-protein] reductase (NADH) (n-C10:0) | H+ + NADH + Trans-Dec-2-enoyl-[acyl-carrier protein] -> Decanoyl-ACP (n-C10:0ACP) + NAD+ | cytosol | 2.3.1.- | WP_090038379.1 | -
3-oxoacyl-[acyl-carrier-protein] synthase (n-C12:0) | Decanoyl-ACP (n-C10:0ACP) + H+ + Malonyl-[acyl-carrier protein] -> 3-Oxododecanoyl-[acyl-carrier protein] + Acyl carrier protein + CO2 | cytosol | 2.3.1.86 | WP_090038386.1 | -
3-oxoacyl-[acyl-carrier-protein] reductase (n-C12:0) | 3-Oxododecanoyl-[acyl-carrier protein] + H+ + NADPH <-> (R)-3-Hydroxydodecanoyl-[acyl-carrier protein] + NADP+ | cytosol | 2.3.1.86 | WP_090037436.1 or WP_090038383.1 | -
3-hydroxyacyl-[acyl-carrier-protein] dehydratase (n-C12:0) | (R)-3-Hydroxydodecanoyl-[acyl-carrier protein] -> H2O + Trans-Dodec-2-enoyl-[acyl-carrier protein] | cytosol | 4.2.1.59 | WP_090038391.1 | -
Enoyl-[acyl-carrier-protein] reductase (NADH) (n-C12:0) | H+ + NADH + Trans-Dodec-2-enoyl-[acyl-carrier protein] -> Dodecanoyl-ACP (n-C12:0ACP) + NAD+ | cytosol | 2.3.1.- | WP_090038379.1 | -
3-oxoacyl-[acyl-carrier-protein] synthase (n-C14:0) | Dodecanoyl-ACP (n-C12:0ACP) + H+ + Malonyl-[acyl-carrier protein] -> 3-Oxotetradecanoyl-[acyl-carrier protein] + Acyl carrier protein + CO2 | cytosol | 2.3.1.86 | WP_090038386.1 | -
3-oxoacyl-[acyl-carrier-protein] reductase (n-C14:0) | 3-Oxotetradecanoyl-[acyl-carrier protein] + H+ + NADPH <-> (R)-3-Hydroxytetradecanoyl-[acyl-carrier protein] + NADP+ | cytosol | 2.3.1.86 | WP_090037436.1 or WP_090038383.1 | -
3-hydroxyacyl-[acyl-carrier-protein] dehydratase (n-C14:0) | (R)-3-Hydroxytetradecanoyl-[acyl-carrier protein] -> H2O + Trans-Tetradec-2-enoyl-[acyl-carrier protein] | cytosol | 4.2.1.59 | WP_090038391.1 | -
Enoyl-[acyl-carrier-protein] reductase (NADH) (n-C14:0) | H+ + NADH + Trans-Tetradec-2-enoyl-[acyl-carrier protein] -> Myristoyl-ACP (n-C14:0ACP) + NAD+ | cytosol | 2.3.1.- | WP_090038379.1 | -
3-oxoacyl-[acyl-carrier-protein] synthase (n-C16:0) | H+ + Malonyl-[acyl-carrier protein] + Myristoyl-ACP (n-C14:0ACP) -> 3-Oxohexadecanoyl-[acyl-carrier protein] + Acyl carrier protein + CO2 | cytosol | 2.3.1.86 | WP_090038386.1 | -
3-oxoacyl-[acyl-carrier-protein] reductase (n-C16:0) | 3-Oxohexadecanoyl-[acyl-carrier protein] + H+ + NADPH <-> R-3-hydroxypalmitoyl-[acyl-carrier protein] + NADP+ | cytosol | 2.3.1.86 | WP_090037436.1 or WP_090038383.1 | -
3-hydroxyacyl-[acyl-carrier-protein] dehydratase (n-C16:0) | R-3-hydroxypalmitoyl-[acyl-carrier protein] -> H2O + Trans-Hexadec-2-enoyl-[acyl-carrier protein] | cytosol | 4.2.1.59 | WP_090038391.1 | -
Enoyl-[acyl-carrier-protein] reductase (NADH) (n-C16:0) | H+ + NADH + Trans-Hexadec-2-enoyl-[acyl-carrier protein] -> NAD+ + Palmitoyl-ACP (n-C16:0ACP) | cytosol | 1.3.1.9 | WP_090038379.1 | -
3-oxoacyl-[acyl-carrier-protein] synthase (n-C18:0) | H+ + Malonyl-[acyl-carrier protein] + Palmitoyl-ACP (n-C16:0ACP) -> 3-Oxooctadecanoyl-[acyl-carrier protein] + Acyl carrier protein + CO2 | cytosol | 2.3.1.41 | WP_090038386.1 | -
3-oxoacyl-[acyl-carrier-protein] reductase (n-C18:0) | 3-Oxooctadecanoyl-[acyl-carrier protein] + H+ + NADPH <-> (R)-3-Hydroxyoctadecanoyl-[acyl-carrier protein] + NADP+ | cytosol | 1.1.1.100 | WP_090037436.1 or WP_090038383.1 | -
3-hydroxyacyl-[acyl-carrier-protein] dehydratase (n-C18:0) | (R)-3-Hydroxyoctadecanoyl-[acyl-carrier protein] -> H2O + Trans-octadec-2-enoyl-[acyl-carrier protein] | cytosol | 4.2.1.61 | WP_090038391.1 | -
Enoyl-[acyl-carrier-protein] reductase (NADH) (n-C18:0) | H+ + NADH + Trans-octadec-2-enoyl-[acyl-carrier protein] -> NAD+ + Octadecanoyl-ACP (n-C18:0ACP) | cytosol | 1.3.1.9 | WP_090038379.1 | -
Acyl-[acyl-carrier-protein] synthetase (n-C14:0) | Acyl carrier protein + ATP + Tetradecanoate (n-C14:0) -> AMP + Myristoyl-ACP (n-C14:0ACP) + Diphosphate | cytosol | 6.2.1.20 | - | -
Acyl-[acyl-carrier-protein] synthetase  (n-C16:0) | Acyl carrier protein + ATP + Hexadecanoate (n-C16:0) -> AMP + Palmitoyl-ACP (n-C16:0ACP) + Diphosphate | cytosol | 6.2.1.20 | - | -
Acyl-[acyl-carrier-protein] synthetase  (n-C12:0) | Acyl carrier protein + ATP + Dodecanoate (n-C12:0) -> AMP + Dodecanoyl-ACP (n-C12:0ACP) + Diphosphate | cytosol | 6.2.1. | - | -
Trans-2-decenoyl-ACP isomerase | Trans-Dec-2-enoyl-[acyl-carrier protein] <-> Cis-dec-3-enoyl-[acyl-carrier protein] (n-C10:1) | cytosol | - | - | -
3-oxoacyl-[acyl-carrier-protein] synthase (n-C12:1) | Cis-dec-3-enoyl-[acyl-carrier protein] (n-C10:1) + H+ + Malonyl-[acyl-carrier protein] -> 3-oxo-cis-dodec-5-enoyl-[acyl-carrier protein] + Acyl carrier protein + CO2 | cytosol | 2.3.1.41 | WP_090038386.1 | -
3-oxoacyl-[acyl-carrier-protein] reductase (n-C12:1) | 3-oxo-cis-dodec-5-enoyl-[acyl-carrier protein] + H+ + NADPH -> (R)-3-hydroxy-cis-dodec-5-enoyl-[acyl-carrier protein] + NADP+ | cytosol | 1.1.1.100 | WP_090037436.1 or WP_090038383.1 | -
3-hydroxyacyl-[acyl-carrier-protein] dehydratase (n-C12:1) | (R)-3-hydroxy-cis-dodec-5-enoyl-[acyl-carrier protein] -> H2O + Trans-3-cis-5-dodecenoyl-[acyl-carrier protein] | cytosol | 4.2.1.61 | WP_090038391.1 | -
Enoyl-[acyl-carrier-protein] reductase (NADH) (n-C12:1) | H+ + NADH + Trans-3-cis-5-dodecenoyl-[acyl-carrier protein] -> Cis-dodec-5-enoyl-[acyl-carrier protein] (n-C12:1) + NAD+ | cytosol | 1.3.1.9 | WP_090038379.1 | -
3-oxoacyl-[acyl-carrier-protein] synthase (n-C14:1) | Cis-dodec-5-enoyl-[acyl-carrier protein] (n-C12:1) + H+ + Malonyl-[acyl-carrier protein] -> 3-oxo-cis-myristol-7-eoyl-[acyl-carrier protein] + Acyl carrier protein + CO2 | cytosol | 2.3.1.41 | WP_090038386.1 | -
3-oxoacyl-[acyl-carrier-protein] reductase (n-C14:1) | 3-oxo-cis-myristol-7-eoyl-[acyl-carrier protein] + H+ + NADPH -> (R)-3-hydroxy-cis-myristol-7-eoyl-[acyl-carrier protein] + NADP+ | cytosol | 1.1.1.100 | WP_090037436.1 or WP_090038383.1 | -
3-hydroxyacyl-[acyl-carrier-protein] dehydratase (n-C14:1) | (R)-3-hydroxy-cis-myristol-7-eoyl-[acyl-carrier protein] -> H2O + Trans-3-cis-7-myristoleoyl-[acyl-carrier protein] | cytosol | 4.2.1.61 | WP_090038391.1 | -
Enoyl-[acyl-carrier-protein] reductase (NADH) (n-C14:1) | H+ + NADH + Trans-3-cis-7-myristoleoyl-[acyl-carrier protein] -> NAD+ + Cis-tetradec-7-enoyl-[acyl-carrier protein] (n-C14:1) | cytosol | 1.3.1.9 | WP_090038379.1 | -
3-oxoacyl-[acyl-carrier-protein] synthase (n-C16:1) | H+ + Malonyl-[acyl-carrier protein] + Cis-tetradec-7-enoyl-[acyl-carrier protein] (n-C14:1) -> 3-oxo-cis-palm-9-eoyl-[acyl-carrier protein] + Acyl carrier protein + CO2 | cytosol | 2.3.1.41 | WP_090038386.1 | -
3-oxoacyl-[acyl-carrier-protein] reductase (n-C16:1) | 3-oxo-cis-palm-9-eoyl-[acyl-carrier protein] + H+ + NADPH -> (R)-3-hydroxy-cis-palm-9-eoyl-[acyl-carrier protein] + NADP+ | cytosol | 1.1.1.100 | WP_090037436.1 or WP_090038383.1 | -
3-hydroxyacyl-[acyl-carrier-protein] dehydratase (n-C16:1) | (R)-3-hydroxy-cis-palm-9-eoyl-[acyl-carrier protein] -> H2O + Trans-3-cis-9-palmitoleoyl-[acyl-carrier protein] | cytosol | 4.2.1.61 | WP_090038391.1 | -
Enoyl-[acyl-carrier-protein] reductase (NADH) (n-C16:1) | H+ + NADH + Trans-3-cis-9-palmitoleoyl-[acyl-carrier protein] -> Cis-hexadec-9-enoyl-[acyl-carrier protein] (n-C16:1) + NAD+ | cytosol | 1.3.1.9 | WP_090038379.1 | -
3-oxoacyl-[acyl-carrier-protein] synthase (n-C18:1) | H+ + Cis-hexadec-9-enoyl-[acyl-carrier protein] (n-C16:1) + Malonyl-[acyl-carrier protein] -> 3-oxo-cis-vacc-11-enoyl-[acyl-carrier protein] + Acyl carrier protein + CO2 | cytosol | 2.3.1.179 | WP_090038386.1 | -
3-oxoacyl-[acyl-carrier-protein] reductase (n-C18:1) | 3-oxo-cis-vacc-11-enoyl-[acyl-carrier protein] + H+ + NADPH -> (R)-3-hydroxy-cis-vacc-11-enoyl-[acyl-carrier protein] + NADP+ | cytosol | 1.1.1.100 | WP_090037436.1 or WP_090038383.1 | -
3-hydroxyacyl-[acyl-carrier-protein] dehydratase (n-C18:1) | (R)-3-hydroxy-cis-vacc-11-enoyl-[acyl-carrier protein] -> H2O + Trans-3-cis-11-vacceoyl-[acyl-carrier protein] | cytosol | 4.2.1.61 | WP_090038391.1 | -
Enoyl-[acyl-carrier-protein] reductase (NADH) (n-C18:1) | H+ + NADH + Trans-3-cis-11-vacceoyl-[acyl-carrier protein] -> NAD+ + Cis-octadec-11-enoyl-[acyl-carrier protein] (n-C18:1) | cytosol | 1.3.1.9 | WP_090038379.1 | -
D-alanine-D-alanine ligase (reversible) | 2 D-Alanine + ATP <-> ADP + D-Alanyl-D-alanine + H+ + Phosphate | cytosol | 6.3.2.4 | WP_090042666.1 | -
UDP-N-acetylmuramoyl-L-alanyl-D-glutamyl-meso-2,6-diaminopimeloyl-D-alanyl-D-alanine synthetase | D-Alanyl-D-alanine + ATP + UDP-N-acetylmuramoyl-L-alanyl-D-gamma-glutamyl-meso-2,6-diaminopimelate -> ADP + H+ + Phosphate + UDP-N-acetylmuramoyl-L-alanyl-D-glutamyl-meso-2,6-diaminopimeloyl-D-alanyl-D-alanine | cytosol | 6.3.2.10 | WP_090039220.1 | -
Phospho-N-acetylmuramoyl-pentapeptide-transferase (meso-2,6-diaminopimelate) | Undecaprenyl phosphate + UDP-N-acetylmuramoyl-L-alanyl-D-glutamyl-meso-2,6-diaminopimeloyl-D-alanyl-D-alanine -> Undecaprenyl-diphospho-N-acetylmuramoyl-L-alanyl-D-glutamyl-meso-2,6-diaminopimeloyl-D-alanyl-D-alanine + UMP | cytosol | 2.7.8.13 | WP_090039218.1 | -
UDP-N-acetylglucosamine-N-acetylmuramyl-(pentapeptide)pyrophosphoryl-undecaprenol N-acetylglucosamine transferase | UDP-N-acetyl-D-glucosamine + Undecaprenyl-diphospho-N-acetylmuramoyl-L-alanyl-D-glutamyl-meso-2,6-diaminopimeloyl-D-alanyl-D-alanine -> H+ + Undecaprenyl-diphospho-N-acetylmuramoyl-(N-acetylglucosamine)-L-ala-D-glu-meso-2,6-diaminopimeloyl-D-ala-D-ala + UDP | cytosol | 2.4.1.227 | WP_090041823.1 or WP_090041880.1 | -
PBP substrate translocator | Undecaprenyl-diphospho-N-acetylmuramoyl-(N-acetylglucosamine)-L-ala-D-glu-meso-2,6-diaminopimeloyl-D-ala-D-ala [cytosol] <-> Undecaprenyl-diphospho-N-acetylmuramoyl-(N-acetylglucosamine)-L-ala-D-glu-meso-2,6-diaminopimeloyl-D-ala-D-ala [extracellular space] | several | - | WP_090039214.1 | -
Murein polymerizing transglycosylase 2 (three linked units) | Two linked disacharide pentapeptide murein units (uncrosslinked, middle of chain) + Undecaprenyl-diphospho-N-acetylmuramoyl-(N-acetylglucosamine)-L-ala-D-glu-meso-2,6-diaminopimeloyl-D-ala-D-ala -> H+ + Three linked disacharide pentapeptide murein units (uncrosslinked, middle of chain) + Undecaprenyl diphosphate | extracellular space | - | WP_090038277.1 | -
Murein crosslinking transpeptidase 1A:(A2pm->D-ala) (periplasm) | Three linked disacharide pentapeptide murein units (uncrosslinked, middle of chain) -> 2 D-Alanine + Three disacharide linked murein units (pentapeptide crosslinked tetrapeptide (A2pm->D-ala) tetrapeptide corsslinked tetrapeptide (A2pm->D-ala)) (middle of chain) | extracellular space | - | WP_090038277.1 or WP_090042435.1 | -
Murein D,D-carboxypeptidase (murein5px4px4p) (periplasm) | H2O + Three disacharide linked murein units (pentapeptide crosslinked tetrapeptide (A2pm->D-ala) tetrapeptide corsslinked tetrapeptide (A2pm->D-ala)) (middle of chain) -> D-Alanine + Three disacharide linked murein units (tetrapeptide crosslinked tetrapeptide (A2pm->D-ala) & tetrapeptide corsslinked tetrapeptide (A2pm->D-ala)) (middle of chain) | extracellular space | 3.4.16.4 | WP_090039122.1 or WP_090040560.1 | -
Undecaprenyl-diphosphatase (periplasm) | H2O + Undecaprenyl diphosphate -> H+ + Phosphate + Undecaprenyl phosphate | extracellular space | - | WP_090040379.1 | -
Murein polymerizing transglycosylase | 2 Undecaprenyl-diphospho-N-acetylmuramoyl-(N-acetylglucosamine)-L-ala-D-glu-meso-2,6-diaminopimeloyl-D-ala-D-ala -> 2 H+ + Two linked disacharide pentapeptide murein units (uncrosslinked, middle of chain) + 2 Undecaprenyl diphosphate | extracellular space | - | WP_090038277.1 | -
Murein crosslinking transpeptidase 1A:(A2pm->D-ala) (periplasm) | Two linked disacharide pentapeptide murein units (uncrosslinked, middle of chain) -> D-Alanine + Two disacharide linked murein units, pentapeptide crosslinked tetrapeptide (A2pm->D-ala) (middle of chain) | extracellular space | - | WP_090038277.1 or WP_090042435.1 | -
Murein D,D-carboxypeptidase (murein5px4p) (periplasm) | H2O + Two disacharide linked murein units, pentapeptide crosslinked tetrapeptide (A2pm->D-ala) (middle of chain) -> D-Alanine + Two disacharide linked murein units, tetrapeptide corsslinked tetrapeptide (A2pm->D-ala) (middle of chain) | extracellular space | 3.4.16.4 | WP_090039122.1 or WP_090040560.1 | -
Murein crosslinking transpeptidase 1B:(A2pm->A2pm) (periplasm) | Two linked disacharide pentapeptide murein units (uncrosslinked, middle of chain) -> D-Alanyl-D-alanine + Two disacharide linked murein units, pentapeptide corsslinked tripeptide (A2pm->A2pm) (middle of chain) | extracellular space | - | WP_090038277.1 | -
Murein D,D-carboxypeptidase (murein5p5p) (periplasm) | H2O + Two linked disacharide pentapeptide murein units (uncrosslinked, middle of chain) -> D-Alanine + Two linked disacharide pentapeptide and tetrapeptide murein units (uncrosslinked, middle of chain) | extracellular space | 3.4.16.4 | WP_090039122.1 or WP_090040560.1 | -
Murein D,D-carboxypeptidase (murein5p4p) (periplasm) | H2O + Two linked disacharide pentapeptide and tetrapeptide murein units (uncrosslinked, middle of chain) -> D-Alanine + Two linked disacharide tetrapeptide murein units (uncrosslinked, middle of chain) | extracellular space | 3.4.16.4 | WP_090039122.1 or WP_090040560.1 | -
Ethanolamine ammonia-lyase | Ethanolamine -> Acetaldehyde + Ammonium | cytosol | 4.3.1.7 | WP_090039963.1 and WP_090042230.1 | -
Fatty-acid-CoA thioesterase (octanoate) | H2O + Octanoyl-CoA (n-C8:0CoA) -> CoA + H+ + Octanoate (n-C8:0) | cytosol | - | - | -
Fatty-acid-CoA ligase (dodecanoate transport via vectoral Co-A coupling) | ATP [cytosol] + CoA [cytosol] + Dodecanoate (n-C12:0) [periplasm] + H+ [periplasm] -> AMP [cytosol] + Dodecanoyl-CoA (n-C12:0CoA) [cytosol] + H+ [cytosol] + Diphosphate [cytosol] | several | - | - | -
Fatty-acid-CoA ligase (tetradecenoate transport via vectoral Co-A coupling) | ATP [cytosol] + CoA [cytosol] + H+ [periplasm] + Tetradecenoate (n-C14:1) [periplasm] -> AMP [cytosol] + H+ [cytosol] + Diphosphate [cytosol] + Tetradecenoyl-CoA (n-C14:1CoA) [cytosol] | several | - | - | -
Fatty-acid-CoA thioesterase (tetradecenoate) | H2O + Tetradecenoyl-CoA (n-C14:1CoA) -> CoA + H+ + Tetradecenoate (n-C14:1) | cytosol | - | - | -
Fatty-acid-CoA ligase (hexadecenoate transport via vectoral Co-A coupling) | ATP [cytosol] + CoA [cytosol] + H+ [periplasm] + Hexadecenoate (n-C16:1) [periplasm] -> AMP [cytosol] + H+ [cytosol] + Hexadecenoyl-CoA (n-C16:1CoA) [cytosol] + Diphosphate [cytosol] | several | - | - | -
Fatty-acid-CoA thioesterase (hexadecenoate) | H2O + Hexadecenoyl-CoA (n-C16:1CoA) -> CoA + H+ + Hexadecenoate (n-C16:1) | cytosol | - | - | -
Fatty-acid-CoA ligase (octadecanoate transport via vectoral Co-A coupling) | ATP [cytosol] + CoA [cytosol] + H+ [periplasm] + Octadecanoate (n-C18:0) [periplasm] -> AMP [cytosol] + H+ [cytosol] + Diphosphate [cytosol] + Stearoyl-CoA (n-C18:0CoA) [cytosol] | several | - | - | -
Glucosamine-1-phosphate N-acetyltransferase | Acetyl-CoA + D-Glucosamine 1-phosphate -> N-Acetyl-D-glucosamine 1-phosphate + CoA + H+ | cytosol | 2.3.1.157 | WP_090038586.1 or WP_090041133.1 or WP_090043318.1 | -
UDP-N-acetylglucosamine diphosphorylase | N-Acetyl-D-glucosamine 1-phosphate + H+ + UTP -> Diphosphate + UDP-N-acetyl-D-glucosamine | cytosol | 2.7.7.23 | WP_090038586.1 or WP_090041133.1 or WP_090043318.1 | -
UDP-N-acetylglucosamine 1-carboxyvinyltransferase | Phosphoenolpyruvate + UDP-N-acetyl-D-glucosamine -> Phosphate + UDP-N-acetyl-3-O-(1-carboxyvinyl)-D-glucosamine | cytosol | 2.5.1.7 | WP_090041836.1 or WP_090042856.1 | -
UDP-N-acetylenolpyruvoylglucosamine reductase | H+ + NADPH + UDP-N-acetyl-3-O-(1-carboxyvinyl)-D-glucosamine -> NADP+ + UDP-N-acetylmuramate | cytosol | 1.3.1.98 | WP_090040696.1 | -
UDP-N-acetylmuramoyl-L-alanine synthetase | L-Alanine + ATP + UDP-N-acetylmuramate -> ADP + H+ + Phosphate + UDP-N-acetylmuramoyl-L-alanine | cytosol | 6.3.2.8 | WP_090041140.1 | -
UDP-N-acetylmuramoyl-L-alanyl-D-glutamate synthetase | ATP + D-Glutamate + UDP-N-acetylmuramoyl-L-alanine -> ADP + H+ + Phosphate + UDP-N-acetylmuramoyl-L-alanyl-D-glutamate | cytosol | 6.3.2.9 | WP_090042831.1 | -
UDP-N-acetylmuramoyl-L-alanyl-D-glutamyl-meso-2,6-diaminopimelate synthetase | Meso-2,6-Diaminoheptanedioate + ATP + UDP-N-acetylmuramoyl-L-alanyl-D-glutamate -> ADP + H+ + Phosphate + UDP-N-acetylmuramoyl-L-alanyl-D-gamma-glutamyl-meso-2,6-diaminopimelate | cytosol | 6.3.2.13 | WP_090039222.1 or WP_090040400.1 | -
Alpha-D-glucose cytidylyltransferase | CTP + D-Glucose 1-phosphate + H+ <-> Diphosphate + CDP-glucose | cytosol | 2.7.7.33 | - | -
CDP glucose 4 6 dehydratase | CDP-glucose -> H2O + CDP-4-dehydro-6-deoxy-D-glucose | cytosol | 4.2.1.45 | - | -
CDP 4 dehydro 6 deoxyglucose reductase | H+ + NADH + CDP-4-dehydro-6-deoxy-D-glucose -> H2O + NAD+ + CDP-4-dehydro-3-6-dideoxy-D-glucose | cytosol | - | - | -
CDP abequose synthase | H+ + NADH + CDP-4-dehydro-3-6-dideoxy-D-glucose -> NAD+ + CDP-abequose | cytosol | - | - | -
Glucose-1-phosphate thymidylyltransferase | DTTP + D-Glucose 1-phosphate + H+ -> DTDPglucose + Diphosphate | cytosol | 2.7.7.24 | WP_090038613.1 | -
DTDPglucose 4,6-dehydratase | DTDPglucose -> DTDP-4-dehydro-6-deoxy-D-glucose + H2O | cytosol | 4.2.1.46 | WP_090038611.1 | -
DTDP-4-dehydrorhamnose 3,5-epimerase | DTDP-4-dehydro-6-deoxy-D-glucose -> DTDP-4-dehydro-6-deoxy-L-mannose | cytosol | 5.1.3.13 | WP_090038599.1 | -
DTDP-4-dehydrorhamnose reductase | DTDP-4-dehydro-6-deoxy-L-mannose + H+ + NADPH -> DTDP-L-rhamnose + NADP+ | cytosol | 1.1.1.133 | WP_090038593.1 or WP_090039102.1 | -
UTP-glucose-1-phosphate uridylyltransferase (irreversible) | D-Glucose 1-phosphate + H+ + UTP -> Diphosphate + UDPglucose | cytosol | 2.7.7.9 | WP_090040453.1 | -
Glutamine-fructose-6-phosphate transaminase | D-Fructose 6-phosphate + L-Glutamine -> D-Glucosamine 6-phosphate + L-Glutamate | cytosol | 2.6.1.16 | WP_090041630.1 | -
Phosphoglucosamine mutase | D-Glucosamine 1-phosphate <-> D-Glucosamine 6-phosphate | cytosol | 5.4.2.10 | WP_090041629.1 | -
Glutamate racemase | D-Glutamate <-> L-Glutamate | cytosol | 5.1.1.3 | WP_090041233.1 | -
Murein D,D-carboxypeptidase (murein5p3p) (periplasm) | H2O + Two linked disacharide pentapeptide and tripeptide murein units (uncrosslinked, middle of chain) -> D-Alanine + Two linked disacharide tetrapeptide and tripeptide murein units (uncrosslinked, middle of chain) | extracellular space | 3.4.16.4 | WP_090039122.1 or WP_090040560.1 | -
O-antigen Acetyl-Transferase | Acetyl-CoA + Undecaprenyl diphosphate galactose-rhamnose-mannose-abequose -> CoA + Undecaprenyl diphosphate galactose-rhamnose-mannose-abequose-acetyl | cytosol | - | - | -
Undecaprenyl-diphosphatase | H2O + Undecaprenyl diphosphate -> H+ + Phosphate + Undecaprenyl phosphate | cytosol | - | WP_090040379.1 or WP_090042351.1 | -
GDP-mannose phyrophosphatase | GDP-D-mannose + H2O -> GMP + 2 H+ + D-Mannose 1-phosphate | cytosol | 3.6.1.21 | - | -
Mannose-1-phosphate guanylyltransferase (GDP) | GDP + H+ + D-Mannose 1-phosphate -> GDP-D-mannose + Phosphate | cytosol | 2.7.7.22 | WP_090041958.1 | -